Organism: Mus musculus (translated from human by orthology)

Regulation collected from pathway and interaction resources:
E2f4 (Transcription factor E2F4) regulates transcription of [this gene product] [HTRIdb; PMID 17531812]

Target: Efcab3
Identifier: Q80X60
Protein name: EF-hand calcium-binding domain-containing protein 3